Homologous recombination - Pseudoclavibacter triregionum
KEGG pathway psev03440
Organism: Pseudoclavibacter triregionum (Prokaryotes > Bacteria > Actinomycetota > Pseudoclavibacter)
Projected from a reference pathway through KEGG orthologs, so not all of it need apply to this organism.
Class: Genetic Information Processing > Replication and repair

Homologous recombination (HR) is essential for the accurate repair of DNA double-strand breaks (DSBs), potentially lethal lesions. HR takes place in the late S-G2 phase of the cell cycle and involves the generation of a single-stranded region of DNA, followed by strand invasion, formation of a Holliday junction, DNA synthesis using the intact strand as a template, branch migration and resolution. It is investigated that RecA/Rad51 family proteins play a central role. The breast cancer susceptibility protein Brca2 and the RecQ helicase BLM (Bloom syndrome mutated) are tumor suppressors that maintain genome integrity, at least in part, through HR.

Genes:
- ssb_1 (USB125703_00122): Single-stranded DNA-binding protein [K03111]
- ssb1 (USB125703_00132): Single-stranded DNA-binding protein 1 [K03111]
- ssb_2 (USB125703_00703): Single-stranded DNA-binding protein [K03111]
- recF_2 (USB125703_00732): DNA replication and repair protein RecF [K03629]
- recO (USB125703_01647): DNA repair protein RecO [K03584]
- recR (USB125703_00932): Recombination protein RecR [K06187]
- recA (USB125703_02128): Protein RecA [K03553]
- polA (USB125703_01825): DNA polymerase I [K02335; EC 2.7.7.7]
- ruvA (USB125703_01763): Holliday junction ATP-dependent DNA helicase RuvA [K03550]
- ruvB (USB125703_01764): Holliday junction ATP-dependent DNA helicase RuvB [K03551; EC 5.6.2.4]
- ruvC (USB125703_01762): Crossover junction endodeoxyribonuclease RuvC [K01159; EC 3.1.21.10]
- USB125703_00768: hypothetical protein [K03655; EC 5.6.2.4]
- USB125703_00907: hypothetical protein [K03655; EC 5.6.2.4]
- recG (USB125703_01198): ATP-dependent DNA helicase RecG [K03655; EC 5.6.2.4]
- dnaE1 (USB125703_01995): DNA polymerase III subunit alpha [K02337; EC 2.7.7.7]
- griR (USB125703_00731): Beta sliding clamp GriR [K02338; EC 2.7.7.7]
- dnaX_1 (USB125703_00931): DNA polymerase III subunit gamma/tau [K02343; EC 2.7.7.7]
- USB125703_00022: hypothetical protein [K02340; EC 2.7.7.7]
- dnaX_2 (USB125703_00956): DNA polymerase III subunit gamma/tau [K02341; EC 2.7.7.7]
- USB125703_01340: Putative bifunctional exonuclease/endonuclease protein [K02342; EC 2.7.7.7]
- polC (USB125703_01883): DNA polymerase III PolC-type [K02342; EC 2.7.7.7]
- priA (USB125703_01799): putative primosomal protein N' [K04066; EC 5.6.2.4]
